Solute transport > channels > MIP family
Setaria viridis, MapMan bin assignment (PLAZA 5.0)

Identifier: 24.3.1
Parent bin: Solute transport > channels
Child terms with annotated genes: Solute transport > channels > MIP family > Nodulin-26-like intrinsic protein (NIP) (10); Solute transport > channels > MIP family > plasma membrane intrinsic protein (PIP) (12); Solute transport > channels > MIP family > tonoplast intrinsic protein (TIP) (14); Solute transport > channels > MIP family > small basic intrinsic protein (SIP) (3)

Solute transport > channels > MIP family > Nodulin-26-like intrinsic protein (NIP) (10):
- LOC117838811 (aquaporin NIP3-1)
- LOC117841428 (aquaporin NIP1-1)
- LOC117849581 (aquaporin NIP1-3)
- LOC117852746 (aquaporin NIP2-2)
- LOC117853592 (aquaporin NIP1-4)
- LOC117857214 (aquaporin NIP2-1)
- LOC117859607 (aquaporin NIP3-2)
- LOC117861395 (aquaporin NIP3-2)
- LOC117861671 (aquaporin NIP3-3)
- LOC117862145 (aquaporin NIP3-2)

Solute transport > channels > MIP family > plasma membrane intrinsic protein (PIP) (12):
LOC117842431, LOC117836639, LOC117842370, LOC117851704, LOC117842348, LOC117841628, LOC117836719, LOC117865908, LOC117863893, LOC117862771, LOC117843931, LOC117865204

Solute transport > channels > MIP family > tonoplast intrinsic protein (TIP) (14):
LOC117838891, LOC117839797, LOC117840238, LOC117848247, LOC117853268, LOC117854637, LOC117856525, LOC117856623, LOC117856645, LOC117857657, LOC117858961, LOC117864797, LOC117865991, Sevir.5G007200

Solute transport > channels > MIP family > small basic intrinsic protein (SIP) (3):
LOC117834039, LOC117849595, Sevir.9G427000
